Complex: Predicted complex BSDC1-ERMAP-MECOM
Organism: Homo sapiens
Complex Portal accession: CPX-21909

Components:
1. MECOM (Histone-lysine N-methyltransferase MECOM, UniProt Q03112)
2. ERMAP (Erythroid membrane-associated protein, UniProt Q96PL5)
3. BSDC1 (BSD domain-containing protein 1, UniProt Q9NW68)

hu.MAP: huMAP3_05273.1
Evidence: machine learning method evidence used in automatic assertion (ECO:0008004)